Histidine metabolism in Alistipes onderdonkii ERR1204041
Subsystem of AGORA2 Alistipes onderdonkii ERR1204041, a genome-scale metabolic model of Alistipes onderdonkii ERR1204041, version 2.01. It holds 13 reactions and 12 genes.

1. ATP phosphoribosyltransferase (ATPPRT), EC 2.4.2.17
   ATP + 5-Phospho-alpha-D-ribose 1-diphosphate => Diphosphate + 1-(5-Phosphoribosyl)-ATP  (cytosol)
   Genes: ERR1204041.contigs.RAST.CDS.660

2. phosphoribosyl-ATP pyrophosphatase (PRATPP), EC 3.6.1.31
   H2O + 1-(5-Phosphoribosyl)-ATP => H+ + Diphosphate + 1-(5-Phosphoribosyl)-AMP  (cytosol)
   Genes: ERR1204041.contigs.RAST.CDS.667 and ERR1204041.contigs.RAST.CDS.667

3. phosphoribosyl-AMP cyclohydrolase (PRAMPC), EC 3.5.4.19
   H2O + 1-(5-Phosphoribosyl)-AMP => 1-(5-Phosphoribosyl)-5-[(5-phosphoribosylamino)methylideneamino]imidazole-4-carboxamide  (cytosol)
   Genes: ERR1204041.contigs.RAST.CDS.667 and ERR1204041.contigs.RAST.CDS.667

4. 1-(5-phosphoribosyl)-5-[(5-phosphoribosylamino)methylideneamino)imidazole-4-carboxamide isomerase (PRMICI), EC 5.3.1.16
   1-(5-Phosphoribosyl)-5-[(5-phosphoribosylamino)methylideneamino]imidazole-4-carboxamide <=> 5-[(5-phospho-1-deoxyribulos-1-ylamino)methylideneamino]-1-(5-phosphoribosyl)imidazole-4-carboxamide  (cytosol)
   Genes: ERR1204041.contigs.RAST.CDS.665

5. Imidazole-glycerol-3-phosphate synthase (IG3PS), EC 2.4.2.-
   L-glutamine + 5-[(5-phospho-1-deoxyribulos-1-ylamino)methylideneamino]-1-(5-phosphoribosyl)imidazole-4-carboxamide => 5-Amino-1-(5-Phospho-D-ribosyl)imidazole-4-carboxamide + D-erythro-1-(Imidazol-4-yl)glycerol 3-phosphate + L-glutamate + H+  (cytosol)
   Genes: ERR1204041.contigs.RAST.CDS.666 and ERR1204041.contigs.RAST.CDS.664

6. imidazoleglycerol-phosphate dehydratase (IGPDH), EC 4.2.1.19
   D-erythro-1-(Imidazol-4-yl)glycerol 3-phosphate => H2O + 3-(Imidazol-4-yl)-2-oxopropyl phosphate  (cytosol)
   Genes: ERR1204041.contigs.RAST.CDS.663

7. Histidinol-phosphate aminotransferase (EC 2.6.1.9) (HSTPTr)
   2-Oxoglutarate + L-Histidinol phosphate <=> L-glutamate + 3-(Imidazol-4-yl)-2-oxopropyl phosphate  (cytosol)
   Genes: ERR1204041.contigs.RAST.CDS.662 and unknown gene

8. histidinol-phosphatase (HISTP), EC 3.1.3.15
   H2O + L-Histidinol phosphate => L-Histidinol + phosphate  (cytosol)
   Genes: ERR1204041.contigs.RAST.CDS.663

9. L-histidinol:NAD+ oxidoreductase (HISTDOX)
   L-Histidinol + NAD+ <=> H+ + L-Histidinal + NADH  (cytosol)
   Genes: ERR1204041.contigs.RAST.CDS.661

10. L-histidinal:NAD+ oxidoreductase (HISTLOX)
   H2O + L-Histidinal + NAD+ => 2 H+ + L-histidine + NADH  (cytosol)
   Genes: ERR1204041.contigs.RAST.CDS.661

11. Histidase (HISD), EC 4.3.1.3
   L-histidine => Ammonium + Urocanate  (cytosol)
   Genes: ERR1204041.contigs.RAST.CDS.3140 or ERR1204041.contigs.RAST.CDS.1550

12. Urocanase (URCN), EC 4.2.1.49
   H2O + Urocanate => 4-Imidazolone-5-propanoate  (cytosol)
   Genes: ERR1204041.contigs.RAST.CDS.3139

13. Imidazolonepropionase (IZPN), EC 3.5.2.7
   4-Imidazolone-5-propanoate + H2O => N-Formimidoyl-L-glutamate + H+  (cytosol)
   Genes: ERR1204041.contigs.RAST.CDS.3141

Genes: ERR1204041.contigs.RAST.CDS.660, ERR1204041.contigs.RAST.CDS.3140, ERR1204041.contigs.RAST.CDS.1550, ERR1204041.contigs.RAST.CDS.661, ERR1204041.contigs.RAST.CDS.663, ERR1204041.contigs.RAST.CDS.662, ERR1204041.contigs.RAST.CDS.666, ERR1204041.contigs.RAST.CDS.664, ERR1204041.contigs.RAST.CDS.3141, ERR1204041.contigs.RAST.CDS.667, ERR1204041.contigs.RAST.CDS.665, ERR1204041.contigs.RAST.CDS.3139